XMP biosynthesis via de novo pathway in Flavobacterium cheongpyeongense

Class: Purine metabolism. Proteins placed by automatic annotation (unreviewed entries).

Sub-pathway: XMP from IMP
Step 1 of 1: IMP dehydrogenase (EC 1.1.1.205). Genes: guaB (DMB65_20290, A0A2V4BJU1)
  IMP + NAD(+) + H2O = XMP + NADH + H(+) [RHEA:11708]
